Organism: Listeria monocytogenes EGD-e, genome GCF_000196035.1 (Bacilli); 23 of 26 orthologous groups of one pathway present.

- AlaS, Alanyl-tRNA synthetase (COG0013; EC 6.1.1.7): lmo1504 (NP_465029.1, 879 aa)
  tRNA(Ala) + L-alanine + ATP = L-alanyl-tRNA(Ala) + AMP + diphosphate
- AsnS, Aspartyl/asparaginyl-tRNA synthetase (COG0017; EC 6.1.1.22): lmo1896 (NP_465420.1, 430 aa)
  tRNA(Asn) + L-asparagine + ATP = L-asparaginyl-tRNA(Asn) + AMP + diphosphate + H(+)
- ArgS, Arginyl-tRNA synthetase (COG0018; EC 6.1.1.19): lmo2561 (NP_466084.1, 556 aa)
  tRNA(Arg) + L-arginine + ATP = L-arginyl-tRNA(Arg) + AMP + diphosphate
- AspS, Aspartyl-tRNA synthetase (COG0173; EC 6.1.1.12): lmo1519 (NP_465044.1, 591 aa)
  tRNA(Asp) + L-aspartate + ATP = L-aspartyl-tRNA(Asp) + AMP + diphosphate
- CysS, Cysteinyl-tRNA synthetase (COG0215; EC 6.1.1.16): lmo0239 (NP_463770.1, 471 aa)
  tRNA(Cys) + L-cysteine + ATP = L-cysteinyl-tRNA(Cys) + AMP + diphosphate
- GatA, Asp-tRNAAsn/Glu-tRNAGln amidotransferase A subunit or related amidase (COG0154; EC 6.3.5.7): lmo0849 (NP_464375.1, 616 aa), lmo1755 (NP_465280.1, 483 aa)
  L-glutamyl-tRNA(Gln) + L-glutamine + ATP + H2O = L-glutaminyl-tRNA(Gln) + L-glutamate + ADP + phosphate + H(+)
- GatB, Asp-tRNAAsn/Glu-tRNAGln amidotransferase B subunit (COG0064): lmo1754 (NP_465279.1, 476 aa)
- GatC, Asp-tRNAAsn/Glu-tRNAGln amidotransferase C subunit (COG0721): lmo1756 (NP_465281.1, 97 aa)
- GlyS, Glycyl-tRNA synthetase beta subunit (COG0751; EC 6.1.1.14): lmo1458 (NP_464983.1, 688 aa)
  tRNA(Gly) + glycine + ATP = glycyl-tRNA(Gly) + AMP + diphosphate
- GlyQ, Glycyl-tRNA synthetase alpha subunit (COG0752; EC 6.1.1.14): lmo1459 (NP_464984.1, 296 aa)
  tRNA(Gly) + glycine + ATP = glycyl-tRNA(Gly) + AMP + diphosphate
- HisS, Histidyl-tRNA synthetase (COG0124; EC 6.1.1.21): lmo1520 (NP_465045.1, 425 aa)
  tRNA(His) + L-histidine + ATP = L-histidyl-tRNA(His) + AMP + diphosphate + H(+)
- IleS, Isoleucyl-tRNA synthetase (COG0060; EC 6.1.1.5): lmo2019 (NP_465543.1, 921 aa)
  tRNA(Ile) + L-isoleucine + ATP = L-isoleucyl-tRNA(Ile) + AMP + diphosphate
- LeuS, Leucyl-tRNA synthetase (COG0495; EC 6.1.1.4): lmo1660 (NP_465185.1, 803 aa)
  tRNA(Leu) + L-leucine + ATP = L-leucyl-tRNA(Leu) + AMP + diphosphate
- LysU, Lysyl-tRNA synthetase (class II) (COG1190; EC 6.1.1.6): lmo0228 (NP_463759.1, 498 aa)
  tRNA(Lys) + L-lysine + ATP = L-lysyl-tRNA(Lys) + AMP + diphosphate
- MetG, Methionyl-tRNA synthetase (COG0143; EC 6.1.1.10): lmo0177 (NP_463708.1, 664 aa)
  tRNA(Met) + L-methionine + ATP = L-methionyl-tRNA(Met) + AMP + diphosphate
- PheS, Phenylalanyl-tRNA synthetase alpha subunit (COG0016; EC 6.1.1.20): lmo1221 (NP_464746.1, 350 aa)
  tRNA(Phe) + L-phenylalanine + ATP = L-phenylalanyl-tRNA(Phe) + AMP + diphosphate + H(+)
- PheT, Phenylalanyl-tRNA synthetase beta subunit (COG0072; EC 6.1.1.20): lmo1222 (NP_464747.1, 802 aa)
  tRNA(Phe) + L-phenylalanine + ATP = L-phenylalanyl-tRNA(Phe) + AMP + diphosphate + H(+)
- ProS, Prolyl-tRNA synthetase (COG0442; EC 6.1.1.15): lmo1319 (NP_464844.1, 568 aa)
  tRNA(Pro) + L-proline + ATP = L-prolyl-tRNA(Pro) + AMP + diphosphate
- SerS, Seryl-tRNA synthetase (COG0172; EC 6.1.1.11): lmo2747 (NP_466269.1, 427 aa)
  (1) tRNA(Ser) + L-serine + ATP = L-seryl-tRNA(Ser) + AMP + diphosphate + H(+). (2) tRNA(Sec) + L-serine + ATP = L-seryl-tRNA(Sec) + AMP + diphosphate + H(+)
- TrpS, Tryptophanyl-tRNA synthetase (COG0180; EC 6.1.1.2): lmo2198 (NP_465722.1, 331 aa)
  tRNA(Trp) + L-tryptophan + ATP = L-tryptophyl-tRNA(Trp) + AMP + diphosphate + H(+)
- TyrS, Tyrosyl-tRNA synthetase (COG0162; EC 6.1.1.1): lmo1598 (NP_465123.1, 419 aa)
  tRNA(Tyr) + L-tyrosine + ATP = L-tyrosyl-tRNA(Tyr) + AMP + diphosphate + H(+)
- ThrS, Threonyl-tRNA synthetase (COG0441; EC 6.1.1.3): lmo1559 (NP_465084.1, 640 aa)
  tRNA(Thr) + L-threonine + ATP = L-threonyl-tRNA(Thr) + AMP + diphosphate + H(+)
- ValS, Valyl-tRNA synthetase (COG0525; EC 6.1.1.9): lmo1552 (NP_465077.1, 883 aa)
  tRNA(Val) + L-valine + ATP = L-valyl-tRNA(Val) + AMP + diphosphate
Not found in this genome: GRS1 (COG0423), LysS (COG1384), SepRS (COG2024)

Pathway or system: Aminoacyl-tRNA synthetases.
